AMP biosynthesis via salvage pathway in Rhizobium sophoriradicis

Class: Purine metabolism. Proteins placed by automatic annotation (unreviewed entries).

Sub-pathway: AMP from ADP
Step 1 of 1: adenylate kinase (EC 2.7.4.3). Genes: adk (CPT34_30400, A0A2A5KJV6)
  AMP + ATP = 2 ADP [RHEA:12973]

Sub-pathway: AMP from adenine
Step 1 of 1: adenine phosphoribosyltransferase (EC 2.4.2.7). Genes: apt (CPT34_31920, A0A2A5KJC1), apt (CPT34_06520, A0A2A5KY44)
  AMP + diphosphate = 5-phospho-alpha-D-ribose 1-diphosphate + adenine [RHEA:16609]
